Prephenate biosynthesis in Hydrogenophaga borbori

Class: Metabolic intermediate biosynthesis. Proteins placed by automatic annotation (unreviewed entries).

Sub-pathway: prephenate from chorismate
Step 1 of 1: chorismate mutase (EC 5.4.99.5); prephenate dehydratase (EC 4.2.1.51). Genes: DY262_03440 (A0A372EMK4)
  chorismate = prephenate [RHEA:13897]
  prephenate + H(+) = 3-phenylpyruvate + CO2 + H2O [RHEA:21648]
